# Lipid metabolism > glycerolipid biosynthesis > triacylglycerol > phospholipid:diacylglycerol acyltransferase activities

Organism: Dioscorea dumetorum
Source: MapMan bin assignment (PLAZA 5.0)

Lipid metabolism > glycerolipid biosynthesis > triacylglycerol > phospholipid:diacylglycerol acyltransferase activities > phospholipid:diacylglycerol acyltransferase (PDAT) (2):
- DDU049G0494
- DDU440G0165

Identifier: 5.2.3.2
Parent bin: Lipid metabolism > glycerolipid biosynthesis > triacylglycerol
Child terms with annotated genes: Lipid metabolism > glycerolipid biosynthesis > triacylglycerol > phospholipid:diacylglycerol acyltransferase activities > phospholipid:diacylglycerol acyltransferase (PDAT) (2)
